A KEGG organism pathway
Organism: Yersinia massiliensis (Prokaryotes > Bacteria > Enterobacteria > Yersinia)
Projected from a reference pathway through KEGG orthologs, so not all of it need apply to this organism.

Reaction sequence 1:
1) L-Aspartate => Iminoaspartate. L-Aspartate + Oxygen <=> Iminoaspartate + Hydrogen peroxide (R00481, EC 1.4.3.16). Catalysed by L-aspartate oxidase: DA391_05475.
2) Iminoaspartate => Quinolinate. Quinolinate + 2 H2O + Orthophosphate <=> Iminoaspartate + Glycerone phosphate (R04292, EC 2.5.1.72). Catalysed by quinolinate synthase: DA391_15490.
3) Quinolinate => Nicotinate D-ribonucleotide. Nicotinate D-ribonucleotide + Diphosphate + CO2 <=> Quinolinate + 5-Phospho-alpha-D-ribose 1-diphosphate (R03348, EC 2.4.2.19). Catalysed by nicotinate-nucleotide pyrophosphorylase (carboxylating): DA391_18560.
4) Nicotinate D-ribonucleotide <=> Deamino-NAD+. ATP + Nicotinate D-ribonucleotide <=> Diphosphate + Deamino-NAD+ (R03005, EC 2.7.7.1, 2.7.7.18). Catalysed by nicotinate-nucleotide adenylyltransferase: DA391_15910; HTH-type transcriptional regulator, transcriptional repressor of NAD biosynthesis genes: DA391_19180.
5) Deamino-NAD+ => NAD+. ATP + Deamino-NAD+ + L-Glutamine + H2O <=> AMP + Diphosphate + NAD+ + L-Glutamate (R00257, EC 6.3.5.1). Catalysed by NAD+ synthase (glutamine-hydrolysing): DA391_05590.

Further reactions:
* Succinate semialdehyde => Succinate. Succinate semialdehyde + NAD+ + H2O <=> Succinate + NADH + H+ (R00713, EC 1.2.1.16). Catalysed by succinate-semialdehyde dehydrogenase / glutarate-semialdehyde dehydrogenase: DA391_01895.
* Succinate semialdehyde => Succinate. Succinate semialdehyde + NADP+ + H2O <=> Succinate + NADPH + H+ (R00714, EC 1.2.1.16, 1.2.1.79). Catalysed by succinate-semialdehyde dehydrogenase / glutarate-semialdehyde dehydrogenase: DA391_01895.
* Nicotinate D-ribonucleotide <=> Nicotinate. Nicotinate D-ribonucleotide + Diphosphate + ADP + Orthophosphate <=> Nicotinate + 5-Phospho-alpha-D-ribose 1-diphosphate + ATP + H2O + H+ (R01724, EC 6.3.4.21). Catalysed by nicotinate phosphoribosyltransferase: pncB (DA391_14285).
* Nicotinate D-ribonucleotide => Nicotinate D-ribonucleoside. Nicotinate D-ribonucleotide + H2O <=> Nicotinate D-ribonucleoside + Orthophosphate (R03346, EC 3.1.3.5). Catalysed by 5'-nucleotidase: DA391_15795; 5'/3'-nucleotidase: DA391_18185; 5'-nucleotidase / UDP-sugar diphosphatase: ushA (DA391_16625).
* Nicotinate D-ribonucleoside <=> Nicotinate. Nicotinate D-ribonucleoside + Orthophosphate <=> Nicotinate + alpha-D-Ribose 1-phosphate + H+ (R02295, EC 2.4.2.1). Catalysed by purine-nucleoside phosphorylase: DA391_08280; purine-nucleoside phosphorylase: deoD (DA391_19210).
* Deamino-NAD+ => Nicotinate D-ribonucleotide. Deamino-NAD+ + H2O <=> AMP + Nicotinate D-ribonucleotide (R03004, EC 3.6.1.22, 3.6.1.9). Catalysed by NAD+ diphosphatase: DA391_21335; nucleoside triphosphate diphosphatase: DA391_18300.
* Nicotinamide => Nicotinate. Nicotinamide + H2O <=> Nicotinate + Ammonia (R01268, EC 3.5.1.19). Catalysed by nicotinamidase/pyrazinamidase: DA391_10640.
* NAD+ => Nicotinamide D-ribonucleotide. NAD+ + H2O <=> AMP + Nicotinamide D-ribonucleotide (R00103, EC 3.6.1.22, 3.6.1.9). Catalysed by NAD+ diphosphatase: DA391_21335; nucleoside triphosphate diphosphatase: DA391_18300.
* Nicotinamide D-ribonucleotide <=> NAD+. ATP + Nicotinamide D-ribonucleotide <=> Diphosphate + NAD+ (R00137, EC 2.7.7.1, 2.7.7.18). Catalysed by nicotinate-nucleotide adenylyltransferase: DA391_15910; HTH-type transcriptional regulator, transcriptional repressor of NAD biosynthesis genes: DA391_19180.
* NAD+ => NADP+. ATP + NAD+ <=> ADP + NADP+ (R00104, EC 2.7.1.23). Catalysed by NAD+ kinase: DA391_05440.
* NAD+ <=> NADP+. NADPH + NAD+ <=> NADP+ + NADH (R00112, EC 1.6.1.1). Catalysed by NAD(P) transhydrogenase: DA391_22215.
* NAD+ => Nicotinamide. NAD+ + Histone N6-acetyl-L-lysine + H2O <=> Nicotinamide + Histone-L-lysine + O-Acetyl-ADP-ribose + H+ (R10633, EC 2.3.1.286). Catalysed by NAD-dependent protein deacetylase/lipoamidase: DA391_13400.
* NAD+ => Nicotinamide. NAD+ + Protein N6-acetyl-L-lysine + H2O <=> Nicotinamide + Protein lysine + O-Acetyl-ADP-ribose + H+ (R10634, EC 2.3.1.286). Catalysed by NAD-dependent protein deacetylase/lipoamidase: DA391_13400.
* NAD+ <=> NADP+. NADPH + NAD+ + H+ <=> NADP+ + NADH + H+ (R13176, EC 7.1.1.1). Catalysed by proton-translocating NAD(P)+ transhydrogenase subunit alpha: pntA (DA391_11455); proton-translocating NAD(P)+ transhydrogenase subunit beta: DA391_11450.
* Nicotinamide D-ribonucleotide => Nicotinate D-ribonucleotide. Nicotinamide D-ribonucleotide + H2O <=> Nicotinate D-ribonucleotide + Ammonia (R02322, EC 3.5.1.42). Catalysed by nicotinamide-nucleotide amidase: DA391_17620.
* Nicotinamide D-ribonucleotide => Nicotinamide-beta-riboside. Nicotinamide D-ribonucleotide + H2O <=> Nicotinamide-beta-riboside + Orthophosphate (R02323, EC 3.1.3.5). Catalysed by 5'-nucleotidase: DA391_15795; 5'/3'-nucleotidase: DA391_18185; 5'-nucleotidase / UDP-sugar diphosphatase: ushA.
* Nicotinamide-beta-riboside <=> Nicotinamide. Nicotinamide-beta-riboside + Orthophosphate <=> Nicotinamide + alpha-D-Ribose 1-phosphate (R02294, EC 2.4.2.1). Catalysed by purine-nucleoside phosphorylase: DA391_08280; purine-nucleoside phosphorylase: deoD.
* Nicotinamide-beta-riboside => Nicotinamide D-ribonucleotide. ATP + Nicotinamide-beta-riboside <=> ADP + Nicotinamide D-ribonucleotide (R02324, EC 2.7.1.22). Catalysed by HTH-type transcriptional regulator, transcriptional repressor of NAD biosynthesis genes: DA391_19180.

Name of this pathway: Nicotinate and nicotinamide metabolism - Yersinia massiliensis
KEGG pathway yma00760
Class: Metabolism > Metabolism of cofactors and vitamins

Modules complete in this genome:
* NAD biosynthesis, aspartate => quinolinate => NAD (M00115)
